Organism: Lolium perenne
Source: MapMan bin assignment (PLAZA 5.0)

Genes assigned to this bin (2):
- V3.Lp_chr3_0G4464
- V3.Lp_chr4_0G9756

MapMan bin: Amino acid metabolism > biosynthesis > glutamate family > glutamate-derived amino acids > ornithine > N-acetylglutamate-5-phosphate reductase
Identifier: 4.1.1.1.1.3
Parent bin: Amino acid metabolism > biosynthesis > glutamate family > glutamate-derived amino acids > ornithine
